XMP biosynthesis via de novo pathway in Bdellovibrio bacteriovorus

Class: Purine metabolism. Proteins placed by automatic annotation (unreviewed entries).

Sub-pathway: XMP from IMP
Step 1 of 1: IMP dehydrogenase (EC 1.1.1.205). Genes: guaB (AZI86_13660, A0A150WJI6)
  IMP + NAD(+) + H2O = XMP + NADH + H(+) [RHEA:11708]
